Predicted complex CAPN1-CAPN2-CAPN8-CAPNS1 and others
Organism: Homo sapiens
Complex Portal accession: CPX-24784

Components:
1. CAPN8 (Calpain-8, UniProt A6NHC0)
2. CAPNS1 (Calpain small subunit 1, UniProt P04632)
3. CAPN1 (Calpain-1 catalytic subunit, UniProt P07384)
4. CAPN2 (Calpain-2 catalytic subunit, UniProt P17655)
5. CAST (Calpastatin, UniProt P20810)
6. LIX1L (LIX1-like protein, UniProt Q8IVB5)
7. WNT8B (Protein Wnt-8b, UniProt Q93098)
8. CAPNS2 (Calpain small subunit 2, UniProt Q96L46)

hu.MAP: huMAP3_11557.1
Evidence: machine learning method evidence used in automatic assertion (ECO:0008004)